MapMan bin: Photosynthesis > photophosphorylation > chlororespiration > NADH dehydrogenase-like (NDH) complex > assembly and maintenance > assembly factor (CRR7)
Species: Gossypium hirsutum
Database: MapMan bin assignment (PLAZA 5.0)
Identifier: 1.1.8.1.6.6
Parent bin: Photosynthesis > photophosphorylation > chlororespiration > NADH dehydrogenase-like (NDH) complex > assembly and maintenance

Genes assigned to this bin (2):
- Gohir.A09G009400
- Gohir.D09G008500
